Pathway: Arginine and proline metabolism - Thermosipho africanus
KEGG pathway taf00330
Organism: Thermosipho africanus (Prokaryotes > Bacteria > Thermotogota > Thermosipho)
Projected from a reference pathway through KEGG orthologs, so not all of it need apply to this organism.
Class: Metabolism > Amino acid metabolism

[Polyamine biosynthesis, arginine => agmatine => putrescine => spermidine (module M00133, partly present)]
1) L-Arginine => Agmatine. Reaction R00566. No gene is listed for this step.
2) Agmatine => Putrescine. Reaction R01157. No gene is listed for this step.
3) New starting compound: S-Adenosyl-L-methionine => S-Adenosylmethioninamine. S-Adenosyl-L-methionine + H+ <=> S-Adenosylmethioninamine + CO2 (R00178, EC 4.1.1.50). Catalysed by S-adenosylmethionine decarboxylase: speD (THA_1404).
4) S-Adenosylmethioninamine + Putrescine => Spermidine. S-Adenosylmethioninamine + Putrescine <=> 5'-Methylthioadenosine + Spermidine (R01920, EC 2.5.1.16). Catalysed by spermidine synthase: speE (THA_1403).

[Further reactions]
* N4-Acetylaminobutanal => 4-Acetamidobutanoate. N4-Acetylaminobutanal + NAD+ + H2O <=> 4-Acetamidobutanoate + NADH + H+ (R05050, EC 1.2.1.3). Catalysed by aldehyde dehydrogenase (NAD+): THA_125.
* L-Ornithine => Putrescine. L-Ornithine <=> Putrescine + CO2 (R00670, EC 4.1.1.17). Catalysed by ornithine decarboxylase: THA_1674.
* 4-Guanidinobutanamide => 4-Guanidinobutanoate. 4-Guanidinobutanamide + H2O <=> 4-Guanidinobutanoate + Ammonia (R03180, EC 3.5.1.4). Catalysed by amidase: THA_847.
* 4-Aminobutyraldehyde => 4-Aminobutanoate. 4-Aminobutyraldehyde + NADP+ + H2O <=> 4-Aminobutanoate + NADPH + H+ (R01986, EC 1.2.1.3). Catalysed by aldehyde dehydrogenase (NAD+): THA_125.
* 4-Aminobutyraldehyde => 4-Aminobutanoate. 4-Aminobutyraldehyde + NAD+ + H2O <=> 4-Aminobutanoate + NADH + H+ (R02549, EC 1.2.1.3). Catalysed by aldehyde dehydrogenase (NAD+): THA_125.
* L-erythro-4-Hydroxyglutamate => (4R)-4-Hydroxy-2-oxoglutarate. L-erythro-4-Hydroxyglutamate + 2-Oxoglutarate <=> (4R)-4-Hydroxy-2-oxoglutarate + L-Glutamate (R05052, EC 2.6.1.1). Catalysed by aspartate aminotransferase: THA_1465, THA_761.
* D-Proline => 5-Aminopentanoate. 5-Aminopentanoate <=> D-Proline (R02825, EC 1.4.1.12). Catalysed by 2,4-diaminopentanoate dehydrogenase: THA_1160.
